# RAC3
Organism: Homo sapiens
Evidence: text mining, prediction, high-throughput screens or automatic expansion of pathway diagrams; not curated as such by hand
Identifier: P60763
Protein name: Ras-related C3 botulinum toxin substrate 3

Text-mined or predicted regulation:
1. NCOA3 (Nuclear receptor coactivator 3) induces transcription of RAC3 [ExTRI; PMID 19305643, 24918060]
2. AR (Androgen receptor) induces transcription of RAC3 [ExTRI; PMID 19305643]
3. CUX1 (Homeobox protein cut-like 1) induces transcription of RAC3 [ExTRI; PMID 16551621]
4. CUX1 (Protein CASP) induces transcription of RAC3 [ExTRI; PMID 16551621]
5. MYC (Myc proto-oncogene protein) induces transcription of RAC3 [ExTRI; PMID 21667018]
6. NCOA1 (Nuclear receptor coactivator 1) induces transcription of RAC3 [ExTRI; PMID 19305643]
7. NCOA2 (Nuclear receptor coactivator 2) induces transcription of RAC3 [ExTRI; PMID 19305643]
8. NFKB1 complex induces transcription of RAC3 [ExTRI; PMID 24918060]
9. NFKB1+NFKB2 complex induces transcription of RAC3 [ExTRI; PMID 24918060]
10. NFKB1+REL complex induces transcription of RAC3 [ExTRI; PMID 24918060]
11. NFKB1+RELA complex induces transcription of RAC3 [ExTRI; PMID 24918060]
12. NFKB1+RELB complex induces transcription of RAC3 [ExTRI; PMID 24918060]
13. NFKB2 (Nuclear factor NF-kappa-B p100 subunit) induces transcription of RAC3 [ExTRI; PMID 16551621]
14. NFKB2 complex induces transcription of RAC3 [ExTRI; PMID 24918060]
15. NFKB2+REL complex induces transcription of RAC3 [ExTRI; PMID 24918060]
16. NFKB2+RELA complex induces transcription of RAC3 [ExTRI; PMID 24918060]
17. NFKB2+RELB complex induces transcription of RAC3 [ExTRI; PMID 24918060]
18. REL complex induces transcription of RAC3 [ExTRI; PMID 24918060]
19. RELA complex induces transcription of RAC3 [ExTRI; PMID 24918060]
20. RELA+RELB complex induces transcription of RAC3 [ExTRI; PMID 24918060]
21. RELB (Transcription factor RelB) induces transcription of RAC3 [ExTRI; PMID 16551621]
22. RELB complex induces transcription of RAC3 [ExTRI; PMID 24918060]
23. REL+RELA complex induces transcription of RAC3 [ExTRI; PMID 24918060]
24. REL+RELB complex induces transcription of RAC3 [ExTRI; PMID 24918060]
25. Transcription factors without a cited paper, each regulates transcription of RAC3: VDR [PAZAR, DoRothEA confidence D]; ZBTB7A [ENCODE-proximal]